Organism: Mesobacillus selenatarsenatis SF-1. Proteins placed by automatic annotation (unreviewed entries).

Sub-pathway: AMP from ADP
Step 1 of 1: adenylate kinase (EC 2.7.4.3). Genes: adk (SAMD00020551_2946, A0A0A8X6Y0)
  AMP + ATP = 2 ADP [RHEA:12973]

Sub-pathway: AMP from adenine
Step 1 of 1: adenine phosphoribosyltransferase (EC 2.4.2.7). Genes: apt (SAMD00020551_4325, A0A0A8XAT6)
  AMP + diphosphate = 5-phospho-alpha-D-ribose 1-diphosphate + adenine [RHEA:16609]

Pathway: AMP biosynthesis via salvage pathway (purine metabolism) in Mesobacillus selenatarsenatis SF-1.
